Lateral root emergence

Organism: Lupinus angustifolius
Source: Plant Reactome R-LAN-9675304; GO: lateral root development (GO:0048527)

Inferred computationally, by protein orthology, from the curated rice pathway; names of forms and residue numbers follow that pathway's proteins.

Part of: Lateral root development

Steps:

Reaction 1: Expression of ARF3
Outputs: Homologues of ARF15
Location: nucleoplasm
Where:
  Homologues of ARF15 = any of LOC109345593, LOC109334541

Participating genes (2): LOC109334541, LOC109345593